Organism: Eragrostis curvula
Source: MapMan bin assignment (PLAZA 5.0)

Genes assigned to this bin (2):
- EJB05_18664
- EJB05_36456

MapMan bin: RNA biosynthesis > transcriptional regulation > NF-Y transcription factor complex > component NF-YB
Identifier: 15.5.49.2
Parent bin: RNA biosynthesis > transcriptional regulation > NF-Y transcription factor complex
